Cytosolic glycolysis

Organism: Phyllostachys edulis
Source: Plant Reactome R-PED-1119570; GO: glycolytic process (GO:0006096)

Inferred computationally, by protein orthology, from the curated rice pathway; names of forms and residue numbers follow that pathway's proteins.

Part of: Carbohydrate metabolism

Steps, following the curated links (steps without a link are placed after those that make their inputs):

Step 1. Fructose 1,6-bisphosphate <=> dihydroxyacetone phosphate + glyceraldehyde 3-phosphate [cytosol]
Equation: F1,6PP => DHAP + GA3P
Takes place in: cytosol
Catalysed by: fructose-bisphosphate aldolase, fructose-bisphosphate aldolase activity (EC 4.1.2.13)
Where:
  F1,6PP = beta-D-fructofuranose 1,6-bisphosphate(4-)
  DHAP = glycerone phosphate(2-)
  GA3P = D-glyceraldehyde 3-phosphate(2-)
  fructose-bisphosphate aldolase = any of Homologues of fructose-bisphospate aldolase (LOC_OS01G67860.1)
  Homologues of fructose-bisphospate aldolase (LOC_OS01G67860.1) = any of PH01000031G1210, PH01000471G0080, PH01000229G0460
Followed by: step 2
Leads on, in another pathway, to: Fructose-bisphosphatase (in Calvin cycle); D-glyceraldehyde 3-phosphate <=> dihydroxyacetone phosphate (in Calvin cycle)

Step 2. D-glyceraldehyde 3-phosphate + NAD+ + orthophosphate <=> 1,3-bisphospho-D-glycerate + NADH + H+ [cytosol]
Equation: GA3P + NAD+ + Pi => 1,3BPG + NADH + H+
Takes place in: cytosol
Catalysed by: Homologues of glyceraldehyde-3-phosphate dehydrogenase (LOC_OS08G03290.1), glyceraldehyde-3-phosphate dehydrogenase (NAD+) (phosphorylating) activity (EC 1.2.1.12)
Where:
  1,3BPG = 3-phosphonato-D-glyceroyl phosphate(4-)
  Homologues of glyceraldehyde-3-phosphate dehydrogenase (LOC_OS08G03290.1) = any of PH01003320G0070, PH01000095G0830, PH01000003G0060, PH01000947G0180, PH01000755G0060, PH01003425G0070, PH01000432G0330
Followed by: step 3
Leads on, in another pathway, to: 1,3-bisphospho-D-glycerate + ADP <=> 3-phosphoglycerate + ATP (in Calvin cycle); Fructose 1,6-bisphosphate <=> dihydroxyacetone phosphate + glyceraldehyde 3-phosphate (in Calvin cycle)

Step 3. 1,3-bisphospho-D-glycerate + ADP <=> 3-phosphoglycerate + ATP [cytosol]
Equation: 1,3BPG + ADP => 3PG + ATP
Takes place in: cytosol
Catalysed by: phosphoglycerate kinase, phosphoglycerate kinase activity (EC 2.7.2.3)
Where:
  3PG = 3-phosphonato-D-glycerate(3-)
  phosphoglycerate kinase = any of Homologues of phosphoglycerate kinase (LOC_OS02G07260.1)
  Homologues of phosphoglycerate kinase (LOC_OS02G07260.1) = any of PH01000123G1110, PH01000871G0130, PH01001609G0220, PH01000301G0700

Step 4. alpha-D-glucose 6-phosphate <=> fructose-6-phosphate [cytosol]
Equation: G6P => Fru(6)P
Takes place in: cytosol
Catalysed by: glucose 6-phosphate isomerases, glucose-6-phosphate isomerase activity (EC 5.3.1.9)
Where:
  G6P = alpha-D-glucose 6-phosphate(2-)
  Fru(6)P = beta-D-fructofuranose 6-phosphate(2-)
  glucose 6-phosphate isomerases = any of Homologues of glucose-6-phosphate isomerase A
  Homologues of glucose-6-phosphate isomerase A = any of PH01000376G0610, PH01000589G0720
Follows, from another pathway: Phosphoglucomutase (in Starch biosynthesis)

Participating genes (16): PH01000003G0060, PH01000031G1210, PH01000095G0830, PH01000123G1110, PH01000229G0460, PH01000301G0700, PH01000376G0610, PH01000432G0330, PH01000471G0080, PH01000589G0720, PH01000755G0060, PH01000871G0130, PH01000947G0180, PH01001609G0220, PH01003320G0070, PH01003425G0070